# Various types of N-glycan biosynthesis - Phragmites australis (common reed)
KEGG pathway paua00513
Organism: Phragmites australis (common reed) (Eukaryotes > Plants > Monocots > Grass family)
Genes are placed on KEGG's reference pathway by orthology. The organism may not use every step.
Class: Metabolism > Glycan biosynthesis and metabolism

[Reactions]
- (Glc)3 (GlcNAc)2 (Man)9 (PP-Dol)1 + Protein asparagine => Dolichyl diphosphate + (Glc)3 (GlcNAc)2 (Man)9 (Asn)1. Protein asparagine + G00008 <=> Dolichyl diphosphate + G00009 (R05976, EC 2.4.99.18). Catalysed by dolichyl-diphosphooligosaccharide---protein glycosyltransferase: 133884682, 133888064, 133925263, 133929244; dolichyl-diphosphooligosaccharide---protein glycosyltransferase subunit 2 (ribophorin II): 133909430; dolichyl-diphosphooligosaccharide---protein glycosyltransferase subunit DDOST/WBP1: 133892366; transmembrane protein 258: 133883740.
- (GlcNAc)2 (Man)9 (Asn)1 => (GlcNAc)2 (Man)8 (Asn)1. H2O + G00011 <=> D-Mannose + G10694 (R06722, EC 3.2.1.209). Catalysed by endoplasmic reticulum Man9GlcNAc2 1,2-alpha-mannosidase: 133884689.
- (GlcNAc)2 (Man)8 (Asn)1 => (GlcNAc)2 (Man)5 (Asn)1. G10694 + 3 H2O <=> G00012 + 3 D-Mannose (R12479, EC 3.2.1.113). Catalysed by mannosyl-oligosaccharide alpha-1,2-mannosidase: 133888181, 133895876, 133924924.
- (GlcNAc)2 (Man)5 (Asn)1 => (GlcNAc)3 (Man)5 (Asn)1. UDP-N-acetyl-D-glucosamine + G00012 <=> UDP + G00013 (R05983, EC 2.4.1.101). Catalysed by alpha-1,3-mannosyl-glycoprotein beta-1,2-N-acetylglucosaminyltransferase: 133903932, 133913644.
- (GlcNAc)3 (Man)5 (Asn)1 => (GlcNAc)3 (Man)3 (Asn)1. G00013 + 2 H2O <=> G00014 + 2 alpha-D-Mannose (R05984, EC 3.2.1.114). Catalysed by alpha-mannosidase II: 133926596, 133930537.
- (GlcNAc)3 (Man)3 (Asn)1 => (GlcNAc)4 (Man)3 (Asn)1. UDP-N-acetyl-D-glucosamine + G00014 <=> UDP + G00015 (R05985, EC 2.4.1.143). Catalysed by alpha-1,6-mannosyl-glycoprotein beta-1,2-N-acetylglucosaminyltransferase: 133921008.
- (GlcNAc)4 (Man)3 (Asn)1 => (GlcNAc)4 (Man)3 (Xyl)1 (Asn)1. UDP-D-xylose + G00015 <=> UDP + G00179 (R06016, EC 2.4.2.38). Catalysed by glycoprotein 2-beta-D-xylosyltransferase: 133895434, 133899610.
- (GlcNAc)4 (Man)3 (Xyl)1 (Asn)1 => (GlcNAc)4 (LFuc)1 (Man)3 (Xyl)1 (Asn)1. GDP-L-fucose + G00179 <=> GDP + G13056 (R09318, EC 2.4.1.214). Catalysed by glycoprotein 3-alpha-L-fucosyltransferase: 133894745, 133898915.
- (GlcNAc)3 (LFuc)1 (Man)3 (Asn)1 => (GlcNAc)3 (LFuc)2 (Man)3. GDP-L-fucose + G10770 <=> GDP + G05477 (R11318, EC 2.4.1.214). Catalysed by glycoprotein 3-alpha-L-fucosyltransferase: 133894745, 133898915.
- UDP-N-acetyl-D-glucosamine + N-Acetyl-D-glucosaminyldiphosphodolichol <=> UDP + N,N'-Chitobiosyldiphosphodolichol (R05970, EC 2.4.1.141). Catalysed by beta-1,4-N-acetylglucosaminyltransferase: 133889851, 133923999; beta-1,4-N-acetylglucosaminyltransferase: 133919553, 133921490.
- GDP-D-mannose + N,N'-Chitobiosyldiphosphodolichol <=> GDP + G00003 (R05972, EC 2.4.1.142). Catalysed by beta-1,4-mannosyltransferase: 133911734, 133914850.
- GDP-D-mannose + G00003 <=> GDP + G00004 (R05973, EC 2.4.1.132). Catalysed by alpha-1,3/alpha-1,6-mannosyltransferase: 133888769.
- G00005 + GDP-D-mannose <=> G10526 + GDP (R06127, EC 2.4.1.131). Catalysed by alpha-1,2-mannosyltransferase: 133906513.
- G10526 + GDP-D-mannose <=> G00006 + GDP (R06128, EC 2.4.1.131). Catalysed by alpha-1,2-mannosyltransferase: 133906513.
- GDP-D-mannose + G00004 <=> GDP + G00005 (R06238, EC 2.4.1.257). Catalysed by alpha-1,3/alpha-1,6-mannosyltransferase: 133888769.
- Dolichyl phosphate D-mannose + G00006 <=> Dolichyl phosphate + G10595 (R06258, EC 2.4.1.258). Catalysed by alpha-1,3-mannosyltransferase: 133886655, 133897320.
- Dolichyl phosphate D-mannose + G10596 <=> Dolichyl phosphate + G10597 (R06260, EC 2.4.1.260). Catalysed by alpha-1,6-mannosyltransferase: 133888265.
- Dolichyl phosphate D-mannose + G10597 <=> Dolichyl phosphate + G00007 (R06261, EC 2.4.1.261). Catalysed by alpha-1,2-mannosyltransferase: 133893214.

[Interactions and regulation (reference wiring, genes placed by orthology)]
- 133884689 [MAN1B] is linked to 133888181 [MAN1A_C]/133895876 [MAN1A_C]/133924924 [MAN1A_C] (relation type not given).
- 133888181 [MAN1A_C]/133895876 [MAN1A_C]/133924924 [MAN1A_C] is linked to 133903932 [MGAT1]/133913644 [MGAT1] (relation type not given).
- 133903932 [MGAT1]/133913644 [MGAT1] is linked to 133926596 [MAN2]/133930537 [MAN2] (relation type not given).
- 133926596 [MAN2]/133930537 [MAN2] is linked to 133921008 [MGAT2] (relation type not given).
- 133921008 [MGAT2] is linked to 133895434 [XYLT]/133899610 [XYLT] (relation type not given).
- 133895434 [XYLT]/133899610 [XYLT] is linked to 133894745 [glycoprotein 3-alpha-L-fucosyltransferase]/133898915 [glycoprotein 3-alpha-L-fucosyltransferase] (relation type not given).
- 133894745 [glycoprotein 3-alpha-L-fucosyltransferase]/133898915 [glycoprotein 3-alpha-L-fucosyltransferase] is linked to 133884642 [HEXA_B] group (133884642 [HEXA_B], 133890023 [HEXA_B], 133910193 [HEXA_B], 133916627 [HEXA_B], 133928305 [HEXA_B]) (relation type not given).
- 133906428 [FUT13] is linked to 133884642 [HEXA_B] group (relation type not given).

[Other genes on the map]
- 133884642: beta-hexosaminidase 3-like [K12373; EC 3.2.1.52]
- 133890023: beta-hexosaminidase 2-like [K12373; EC 3.2.1.52]
- 133910193: beta-hexosaminidase 3-like [K12373; EC 3.2.1.52]
- 133916627: beta-hexosaminidase 2-like [K12373; EC 3.2.1.52]
- 133928305: beta-hexosaminidase 1 [K12373; EC 3.2.1.52]
- 133906428: alpha-(1,4)-fucosyltransferase [K14412; EC 2.4.1.65]

[Modules complete in this genome]
- N-glycosylation by oligosaccharyltransferase (M00072)
